Pathway: Nicotinate and nicotinamide metabolism - Gleimia hominis
KEGG pathway ghm00760
Organism: Gleimia hominis (Prokaryotes > Bacteria > Actinomycetota > Gleimia)
Genes are placed on KEGG's reference pathway by orthology. The organism may not use every step.
Class: Metabolism > Metabolism of cofactors and vitamins

## Reactions
- Nicotinate D-ribonucleotide <=> Deamino-NAD+. ATP + Nicotinate D-ribonucleotide <=> Diphosphate + Deamino-NAD+ (R03005, EC 2.7.7.18). Catalysed by nicotinate-nucleotide adenylyltransferase: nadD (CJ187_003920).
- Deamino-NAD+ => NAD+. ATP + Deamino-NAD+ + L-Glutamine + H2O <=> AMP + Diphosphate + NAD+ + L-Glutamate (R00257, EC 6.3.5.1). Catalysed by NAD+ synthase (glutamine-hydrolysing): CJ187_000955.
- Succinate semialdehyde => Succinate. Succinate semialdehyde + NAD+ + H2O <=> Succinate + NADH + H+ (R00713, EC 1.2.1.16). Catalysed by succinate-semialdehyde dehydrogenase / glutarate-semialdehyde dehydrogenase: CJ187_005870, CJ187_007175.
- Succinate semialdehyde => Succinate. Succinate semialdehyde + NADP+ + H2O <=> Succinate + NADPH + H+ (R00714, EC 1.2.1.16, 1.2.1.79). Catalysed by succinate-semialdehyde dehydrogenase / glutarate-semialdehyde dehydrogenase: CJ187_005870, CJ187_007175.
- Nicotinate D-ribonucleotide <=> Nicotinate. Nicotinate D-ribonucleotide + Diphosphate + ADP + Orthophosphate <=> Nicotinate + 5-Phospho-alpha-D-ribose 1-diphosphate + ATP + H2O + H+ (R01724, EC 6.3.4.21). Catalysed by nicotinate phosphoribosyltransferase: CJ187_005060.
- Nicotinate D-ribonucleotide => Nicotinate D-ribonucleoside. Nicotinate D-ribonucleotide + H2O <=> Nicotinate D-ribonucleoside + Orthophosphate (R03346, EC 3.1.3.5). Catalysed by 5'-nucleotidase: CJ187_004340; 5'-nucleotidase: CJ187_009255.
- Nicotinate D-ribonucleoside <=> Nicotinate. Nicotinate D-ribonucleoside + Orthophosphate <=> Nicotinate + alpha-D-Ribose 1-phosphate + H+ (R02295, EC 2.4.2.1). Catalysed by purine-nucleoside phosphorylase: CJ187_001125; purine-nucleoside phosphorylase: deoD (CJ187_003770).
- Deamino-NAD+ => Nicotinate D-ribonucleotide. Deamino-NAD+ + H2O <=> AMP + Nicotinate D-ribonucleotide (R03004, EC 3.6.1.22). Catalysed by NAD+ diphosphatase: nudC (CJ187_005025).
- NAD+ => Nicotinamide D-ribonucleotide. NAD+ + H2O <=> AMP + Nicotinamide D-ribonucleotide (R00103, EC 3.6.1.22). Catalysed by NAD+ diphosphatase: nudC.
- Nicotinamide D-ribonucleotide <=> NAD+. ATP + Nicotinamide D-ribonucleotide <=> Diphosphate + NAD+ (R00137, EC 2.7.7.18). Catalysed by nicotinate-nucleotide adenylyltransferase: nadD.
- NAD+ => NADP+. ATP + NAD+ <=> ADP + NADP+ (R00104, EC 2.7.1.23). Catalysed by NAD+ kinase: CJ187_004305.
- NAD+ <=> NADP+. NADPH + NAD+ + H+ <=> NADP+ + NADH + H+ (R13176, EC 7.1.1.1). Catalysed by proton-translocating NAD(P)+ transhydrogenase subunit alpha: CJ187_007285; proton-translocating NAD(P)+ transhydrogenase subunit beta: pntB (CJ187_007290).
- Nicotinamide D-ribonucleotide => Nicotinate D-ribonucleotide. Nicotinamide D-ribonucleotide + H2O <=> Nicotinate D-ribonucleotide + Ammonia (R02322, EC 3.5.1.42). Catalysed by nicotinamide-nucleotide amidase: CJ187_002480.
- Nicotinamide D-ribonucleotide => Nicotinamide-beta-riboside. Nicotinamide D-ribonucleotide + H2O <=> Nicotinamide-beta-riboside + Orthophosphate (R02323, EC 3.1.3.5). Catalysed by 5'-nucleotidase: CJ187_004340; 5'-nucleotidase: CJ187_009255.
- Nicotinamide-beta-riboside <=> Nicotinamide. Nicotinamide-beta-riboside + Orthophosphate <=> Nicotinamide + alpha-D-Ribose 1-phosphate (R02294, EC 2.4.2.1). Catalysed by purine-nucleoside phosphorylase: CJ187_001125; purine-nucleoside phosphorylase: deoD.
